Pathway: ABC transporters - Candidatus Puniceispirillum marinum
KEGG pathway apb02010
Organism: Candidatus Puniceispirillum marinum (Prokaryotes > Bacteria > Alphaproteobacteria > Puniceispirillum)
The steps and any description are KEGG's general ones. This genome's genes are matched to them by orthology.
Only part of this genome's gene assignments is listed here.
Class: Environmental Information Processing > Membrane transport

The ATP-binding cassette (ABC) transporters form one of the largest known protein families, and are widespread in bacteria, archaea, and eukaryotes. They couple ATP hydrolysis to active transport of a wide variety of substrates such as ions, sugars, lipids, sterols, peptides, proteins, and drugs. The structure of a prokaryotic ABC transporter usually consists of three components; typically two integral membrane proteins each having six transmembrane segments, two peripheral proteins that bind and hydrolyze ATP, and a periplasmic (or lipoprotein) substrate-binding protein. Many of the genes for the three components form operons as in fact observed in many bacterial and archaeal genomes. On the other hand, in a typical eukaryotic ABC transporter, the membrane spanning protein and the ATP-binding protein are fused, forming a multi-domain protein with the membrane-spanning domain (MSD) and the nucleotide-binding domain (NBD).

## Interactions and regulation (reference wiring, genes placed by orthology)
Key: -> activation, -| inhibition, => induced expression, =| repressed expression, --- binding, -+- dissociation, ..> indirect effect, -/- lost interaction, ... state change.
Orthophosphate is linked to SAR116_1203 [pstB] (relation type not given)
Tungstate is linked to the complex of SAR116_0591 [tupC] + SAR116_0592 [tupA] (relation type not given)
Taurine is linked to SAR116_1440 [tauB] (relation type not given)
Alkanesulfonate is linked to SAR116_2097 [ssuB]/SAR116_2099 [ssuB] (relation type not given)
4-Amino-5-hydroxymethyl-2-methylpyrimidine/N-Formyl-4-amino-5-aminomethyl-2-methylpyrimidine is linked to SAR116_1967 [thiX] (relation type not given)
Fe3+ is linked to the complex of SAR116_0416 [afuC] + SAR116_0772 [afuB] (relation type not given)
L-Amino acid is linked to the complex of SAR116_0332 [aapP]/SAR116_0448 [aapP] + SAR116_0450 [aapQ] (relation type not given)
Lipoprotein is linked to SAR116_0522 [lolC_E_F] (relation type not given)
Putrescine is linked to SAR116_2032 [potG] (relation type not given)
Lipopolysaccharide is linked to the complex of SAR116_1247 [lptB] + SAR116_0632 [lptG] (relation type not given)
Heme is linked to SAR116_1076 [ccmA] (relation type not given)
Betaine/Choline/L-Proline is linked to the complex of SAR116_1389 [proV] + SAR116_1390 [proW] (relation type not given)
Hydroxyproline is linked to SAR116_0306 [lhpO] (relation type not given)
L-Valine/L-Leucine/L-Isoleucine is linked to the complex of SAR116_1759 [livG] + SAR116_0348 [livM] group (SAR116_0348 [livM], SAR116_0779 [livM], SAR116_1756 [livM], SAR116_1787 [livM]) + SAR116_0346 [livK]/SAR116_1458 [livK] (relation type not given)
Phospholipid is linked to the complex of SAR116_0648 [mlaF] + SAR116_2319 [mlaC] (relation type not given)
Zinc cation is linked to the complex of SAR116_2226 [znuC] + SAR116_2227 [znuA] (relation type not given)
AI-2/D-Ribose/D-Xylose is linked to SAR116_1770 [rbsA] (relation type not given)
Glycerol is linked to the complex of SAR116_0889 [glpS] + SAR116_0888 [glpT] (relation type not given)

## Genes
SAR116_1759: branched-chain amino acid ABC transporter, ATP-binding protein [K01995]
SAR116_0348: inner-membrane translocator [K01998]
SAR116_0779: inner-membrane translocator [K01998]
SAR116_1756: branched-chain amino acid ABC transporter, permease protein [K01998]
SAR116_1787: ABC-type branched-chain amino acid transport system permease component [K01998]
SAR116_0346: high affinity branched-chain amino acid ABC transporter, amino acid-binding protein [K01999]
SAR116_1458: Leu/Ile/Val-binding protein precursor [K01999]
SAR116_1389: ABC transporter, nucleotide binding/ATPase protein [K02000; EC 7.6.2.9]
SAR116_1390: putative permease [K02001]
SAR116_0416: ABC transporter related protein [K02010; EC 7.2.2.7]
SAR116_0772: binding-protein-dependent transport systems inner membrane component [K02011]
SAR116_1203: ABC-type phosphate transporter ATP-binding protein [K02036; EC 7.3.2.1]
SAR116_0648: ABC transporter component [K02065]
SAR116_1076: heme ABC transporter ATP-binding protein [K02193; EC 7.6.2.5]
SAR116_0592: sulfate/tungstate uptake family ABC transporter, periplasmic substrate-binding protein [K05772]
SAR116_0591: ABC transporter related protein [K06857; EC 7.3.2.6]
SAR116_1247: ABC transporter ATP-binding protein [K06861; EC 7.5.2.5]
SAR116_2319: toluene tolerance family protein [K07323]
SAR116_0522: ABC-type transport system, permease component [K09808]
SAR116_2227: periplasmic solute binding protein [K09815]
SAR116_2226: ABC transporter related protein [K09817; EC 7.2.2.20]
SAR116_0450: glutamate/glutamine/aspartate/asparagine transport system permease protein [K09970]
SAR116_0332: ABC transporter related protein [K09972; EC 7.4.2.1]
SAR116_0448: ABC transporter [K09972; EC 7.4.2.1]
SAR116_1770: ABC transporter related protein [K10441; EC 7.5.2.7]
SAR116_1440: probable taurin uptake ABC transporter ATP-binding protein [K10831; EC 7.6.2.7]
SAR116_2032: spermidine/putrescine ABC transporter ATPase subunit [K11076; EC 7.6.2.16]
SAR116_1130: ABC transporter related protein [K11085; EC 7.5.2.6]
SAR116_0632: permease YjgP/YjgQ [K11720]
SAR116_1168: ATPase [K12541]
SAR116_2097: ABC-type nitrate/sulfonate/bicarbonate transport system ATPase component-like protein [K15555; EC 7.6.2.14]
SAR116_2099: ABC transporter ATP-binding protein [K15555; EC 7.6.2.14]
SAR116_1967: ABC transporter, permease protein [K15599]
SAR116_0889: sugar ABC transporter, ATP-binding protein [K17324]
SAR116_0888: sugar ABC transporter, ATP-binding protein [K17325]
SAR116_0306: ABC transporter ATP-binding protein [K23064; EC 7.4.2.1]

## Compounds on the reference map, across all species
Orthophosphate; L-Glutamate; D-Glucose; Heme; Manganese; Glycine; Zinc cation; L-Alanine; Amino acid; L-Lysine; L-Aspartate; Glutathione; Sulfate; L-Arginine; L-Glutamine; L-Serine; L-Ornithine; L-Phenylalanine; Urea; Nitrite; Sucrose; sn-Glycerol 3-phosphate; D-Fructose; Oligopeptide; Dipeptide; Choline; Biotin; D-Ribose; L-Leucine; Putrescine; L-Histidine; N-Acetyl-D-glucosamine; L-Proline; L-Amino acid; Cobalt ion; D-Xylose; L-Valine; Cellobiose; L-Threonine; Maltose; Lactose; Nitrate; Taurine; L-Arabinose; HCO3-; Nickel; Spermidine; Thiosulfate; D-Galacturonate; Lipopolysaccharide; Thiamine; Mannitol; L-Isoleucine; 5-Aminolevulinate; Pectate; Carnitine; L-Cystine; Betaine; Tungsten; D-Sorbitol; D-Methionine; Choline sulfate; Cyclomaltodextrin; alpha,alpha-Trehalose; Orthophosphoric monoester; 4-Trimethylammoniobutanoate; 4-Amino-5-hydroxymethyl-2-methylpyrimidine; Sodium cation; Cyanate; D-Allose; Phthalate; Bacitracin; Nopaline; D-Rhamnose; Lipoprotein; Maltotriose; Maltodextrin; 2-Aminoethylphosphonate; Methyl beta-D-galactoside; (E)-4-(Trimethylammonio)but-2-enoate; Octopine; Ciprofloxacin; Vitamin B12; Fe(III)hydroxamate; Ferrichrome; Fe(III)dicitrate; Fe-enterobactin; Molybdate; Norfloxacin; Iron chelate; Capsular polysaccharide; Lipo-oligosaccharide; Teichoic acid; Hemine; Sparfloxacin; Moxifloxacin; 2-O-(alpha-D-Glucopyranosyl)glycerol; Fe2+; Fe3+; Alkanesulfonate; AI-2; Mannopine; Nickel(2+); N-Formyl-4-amino-5-aminomethyl-2-methylpyrimidine; Maltotetraose
